Chorismate biosynthesis in Spirilliplanes yamanashiensis

Class: Metabolic intermediate biosynthesis. Proteins placed by automatic annotation (unreviewed entries).

Sub-pathway: chorismate from D-erythrose 4-phosphate and phosphoenolpyruvate
Step 1 of 7: 3-deoxy-7-phosphoheptulonate synthase (EC 2.5.1.54). Genes: aroF_1 (Sya03_28010, A0A8J4DJL8), aroF_2 (Sya03_33530, A0A8J4DJM6)
  D-erythrose 4-phosphate + phosphoenolpyruvate + H2O = 7-phospho-2-dehydro-3-deoxy-D-arabino-heptonate + phosphate [RHEA:14717]
Step 2 of 7: 3-dehydroquinate synthase (EC 4.2.3.4). Genes: aroB (Sya03_44240, A0A8J3YC60)
  7-phospho-2-dehydro-3-deoxy-D-arabino-heptonate = 3-dehydroquinate + phosphate [RHEA:21968]
Step 3 of 7: 3-dehydroquinate dehydratase (EC 4.2.1.10). Genes: aroQ (Sya03_44230, A0A8J3YAI2)
  3-dehydroquinate = 3-dehydroshikimate + H2O [RHEA:21096]
Step 5 of 7: shikimate kinase (EC 2.7.1.71). Genes: aroK (Sya03_44300, A0A8J3YC95)
  shikimate + ATP = 3-phosphoshikimate + ADP + H(+) [RHEA:13121]
Step 6 of 7: 3-phosphoshikimate 1-carboxyvinyltransferase (EC 2.5.1.19). Genes: aroA1 (Sya03_04070, A0A8J3Y3R5), aroA (Sya03_55590, A0A8J4DLB5)
  3-phosphoshikimate + phosphoenolpyruvate = 5-O-(1-carboxyvinyl)-3-phosphoshikimate + phosphate [RHEA:21256]
Step 7 of 7: chorismate synthase (EC 4.2.3.5). Genes: aroC (Sya03_44310, A0A8J3YBY7)
  5-O-(1-carboxyvinyl)-3-phosphoshikimate = chorismate + phosphate [RHEA:21020]
